Isopentenyl diphosphate biosynthesis via DXP pathway in Carnobacterium alterfunditum

Class: Isoprenoid biosynthesis. Proteins placed by automatic annotation (unreviewed entries).

Sub-pathway: isopentenyl diphosphate from 1-deoxy-D-xylulose 5-phosphate
Step 2 of 6: 2-C-methyl-D-erythritol 4-phosphate cytidylyltransferase (EC 2.7.7.60). Genes: ispD (SAMN05878443_0423, A0A1N6F617)
  2-C-methyl-D-erythritol 4-phosphate + CTP + H(+) = 4-CDP-2-C-methyl-D-erythritol + diphosphate [RHEA:13429]
Step 3 of 6: 4-(cytidine 5'-diphospho)-2-C-methyl-D-erythritol kinase (EC 2.7.1.148). Genes: ispE (SAMN05878443_0552, A0A1N6FDR8)
  4-CDP-2-C-methyl-D-erythritol + ATP = 4-CDP-2-C-methyl-D-erythritol 2-phosphate + ADP + H(+) [RHEA:18437]
Step 4 of 6: 2-C-methyl-D-erythritol 2,4-cyclodiphosphate synthase (EC 4.6.1.12). Genes: ispF (SAMN05878443_0422, A0A1N6F624)
  4-CDP-2-C-methyl-D-erythritol 2-phosphate = 2-C-methyl-D-erythritol 2,4-cyclic diphosphate + CMP [RHEA:23864]
